Pathway: Phototransduction - fly - Capra hircus (goat)
KEGG pathway chx04745
Organism: Capra hircus (goat) (Eukaryotes > Animals > Mammals > Artiodactyla)
Genes are placed on KEGG's reference pathway by orthology. The organism may not use every step.
Class: Organismal Systems > Sensory system

Phototransduction is the process that converts the signal of light (photons) into a change of membrane potential in photoreceptor cells. Drosophila visual signaling is initiated with the activation of rhodopsin by light. Rhodopsin is composed of a protein, opsin, covalently linked to a chromophore, 3-hydroxy-11-cis-retinal. Upon absorption of a light photon the chromophore is isomerized from the 11-cis to the all-trans configuration which induces a structural change that activates the opsin. This photoconversion activates heterotrimeric Gq protein via GTP-GDP exchange, releasing the G(alpha)q subunit. G(alpha)q activates PLC, generating InsP3 and DAG from PIP2. DAG may further release polyunsaturated fatty acids (PUFAs) via action of DAG lipase. This reaction leads to the opening of cation-selective channels (trp and trpl genes) and causes the depolarization of the photoreceptor cells. The transduction proteins rhodopsin, G(alpha)q, PLC, PKC, TRP, and TRPL are coordinated by a polymer of INAD scaffold proteins.

[Interactions and regulation (reference wiring, genes placed by orthology)]
- CALM3 group (CALM3, CALML4, CALM2, CALM1, CALML6, 102175311 [CALM], 106502751 [CALM]) binds MYO3A/MYO3B.
- MYO3A/MYO3B binds ACTG1/ACTB.
- GNG13/102189950 [GNAQ] activates PLCB2 group (PLCB2, PLCB4, PLCB1, PLCB3).
- PLCB2 group activates Diacylglycerol and D-myo-Inositol 1,4,5-trisphosphate.
- Diacylglycerol activates PRKCA.
- PRKCA activates TRPC4 by phosphorylation.
- D-myo-Inositol 1,4,5-trisphosphate activates ITPR1.
- Arachidonate activates TRPC4.
- Calcium cation activates PRKCA.
- Calcium cation binds CALM3 group.
- Calcium cation acts indirectly on TRPC4.

[Genes]
- GRK2 (102180735): beta-adrenergic receptor kinase 1 [K00910; EC 2.7.11.15]
- GRK3 (102185296): beta-adrenergic receptor kinase 2 [K00910; EC 2.7.11.15]
- CALM3 (102169697): calmodulin [K02183]
- CALML4 (102171428): calmodulin-like protein 4 isoform X1 [K02183]
- CALM2 (102172164): calmodulin isoform X1 [K02183]
- 102175311: calmodulin [K02183]
- CALM1 (102185007): calmodulin [K02183]
- CALML6 (102187248): LOW QUALITY PROTEIN: calmodulin-like protein 6 [K02183]
- 106502751: calmodulin-like protein 3 [K02183]
- PRKCA (102180890): protein kinase C alpha type [K02677; EC 2.7.11.13]
- CAMK2D (102175934): calcium/calmodulin-dependent protein kinase type II subunit delta isoform X1 [K04515; EC 2.7.11.17]
- CAMK2B (102176762): calcium/calmodulin-dependent protein kinase type II subunit beta isoform X1 [K04515; EC 2.7.11.17]
- CAMK2A (102185084): calcium/calmodulin-dependent protein kinase type II subunit alpha isoform X1 [K04515; EC 2.7.11.17]
- CAMK2G (102185715): calcium/calmodulin-dependent protein kinase type II subunit gamma isoform X1 [K04515; EC 2.7.11.17]
- GNG13 (102190190): guanine nucleotide-binding protein G(I)/G(S)/G(O) subunit gamma-13 isoform X2 [K04547]
- 102189950: guanine nucleotide-binding protein G(q) subunit alpha [K04634]
- ITPR1 (102188092): inositol 1,4,5-trisphosphate receptor type 1 isoform X1 [K04958]
- TRPC4 (102172166): transient receptor potential cation channel subfamily C member 4 [K04967]
- ACTG1 (100860883): actin, cytoplasmic 2 [K05692]
- ACTB (102179831): actin, cytoplasmic 1 [K05692]
- PLCB2 (102169966): 1-phosphatidylinositol 4,5-bisphosphate phosphodiesterase beta-2 isoform X1 [K05858; EC 3.1.4.11]
- PLCB4 (102180505): 1-phosphatidylinositol 4,5-bisphosphate phosphodiesterase beta-4 isoform X1 [K05858; EC 3.1.4.11]
- PLCB1 (102188148): 1-phosphatidylinositol 4,5-bisphosphate phosphodiesterase beta-1 isoform X1 [K05858; EC 3.1.4.11]
- PLCB3 (102189653): 1-phosphatidylinositol 4,5-bisphosphate phosphodiesterase beta-3 [K05858; EC 3.1.4.11]
- MYO3A (102178372): myosin-IIIa [K08834; EC 2.7.11.1]
- MYO3B (102191562): LOW QUALITY PROTEIN: myosin-IIIb [K08834; EC 2.7.11.1]
- DAGLA (102170586): sn1-specific diacylglycerol lipase alpha [K13806; EC 3.1.1.116]
- DAGLB (102173707): sn1-specific diacylglycerol lipase beta [K13806; EC 3.1.1.116]
- PPEF1 (102172528): serine/threonine-protein phosphatase with EF-hands 1 [K13807; EC 3.1.3.16]
- PPEF2 (102185077): serine/threonine-protein phosphatase with EF-hands 2 [K13807; EC 3.1.3.16]
